5-phospho-alpha-D-ribose 1-diphosphate biosynthesis in Nitrospirillum viridazoti CBAmc

Class: Metabolic intermediate biosynthesis. Proteins placed by automatic annotation (unreviewed entries).

Sub-pathway: 5-phospho-alpha-D-ribose 1-diphosphate from D-ribose 5-phosphate (route I)
Step 1 of 1: ribose-phosphate diphosphokinase (EC 2.7.6.1). Genes: prs (Y958_03180, A0A248JMJ2)
  D-ribose 5-phosphate + ATP = 5-phospho-alpha-D-ribose 1-diphosphate + AMP + H(+) [RHEA:15609]
